Organism: Tetraodon nigroviridis. Proteins placed by automatic annotation (unreviewed entries).

Sub-pathway: protein N(6)-(lipoyl)lysine from octanoyl-[acyl-carrier-protein]
Step 1 of 2: lipoyl(octanoyl) transferase (EC 2.3.1.181). Genes: ENSTNIG00000011214.1 (Q4SB31)
  octanoyl-[ACP] + L-lysyl-[protein] = N(6)-octanoyl-L-lysyl-[protein] + holo-[ACP] + H(+) [RHEA:17665]
Step 2 of 2: lipoyl synthase (EC 2.8.1.8). Genes: LIAS (H3CJ81)
  [[Fe-S] cluster scaffold protein carrying a second [4Fe-4S](2+) cluster] + N(6)-octanoyl-L-lysyl-[protein] + 2 oxidized [2Fe-2S]-[ferredoxin] + 2 S-adenosyl-L-methionine + 4 H(+) = [[Fe-S] cluster scaffold protein] + N(6)-[(R)-dihydrolipoyl]-L-lysyl-[protein] + 4 Fe(3+) + 2 hydrogen sulfide + 2 5'-deoxyadenosine + 2 L-methionine + 2 reduced [2Fe-2S]-[ferredoxin] [RHEA:16585]

Not placed at a step:
Other members. Genes: ENSTNIG00000000434.1 (H3BY03)

Pathway: protein lipoylation via endogenous pathway (protein modification) in Tetraodon nigroviridis.
